Lanosterol biosynthesis in Mus caroli

Class: Terpene metabolism. Proteins placed by automatic annotation (unreviewed entries).

Sub-pathway: lanosterol from farnesyl diphosphate
Step 1 of 3: squalene synthase (EC 2.5.1.21). Genes: Fdft1 (A0A6P5R1N7)
  2 (2E,6E)-farnesyl diphosphate + NADH + H(+) = squalene + 2 diphosphate + NAD(+) [RHEA:32299]
  2 (2E,6E)-farnesyl diphosphate + NADPH + H(+) = squalene + 2 diphosphate + NADP(+) [RHEA:32295]
  2 (2E,6E)-farnesyl diphosphate = presqualene diphosphate + diphosphate [RHEA:22672]
  presqualene diphosphate + NADPH + H(+) = squalene + diphosphate + NADP(+) [RHEA:22232]
  presqualene diphosphate + NADH + H(+) = squalene + diphosphate + NAD(+) [RHEA:22228]
Step 2 of 3: squalene monooxygenase (EC 1.14.14.17). Genes: Sqle (A0A6P5R3X2)
  squalene + reduced [NADPH--hemoprotein reductase] + O2 = (S)-2,3-epoxysqualene + oxidized [NADPH--hemoprotein reductase] + H2O + H(+) [RHEA:25282]
